# Cytoskeleton organisation > plastid movement > actin filament-bundling factor (THRUMIN)

Organism: Carica papaya
Source: MapMan bin assignment (PLAZA 5.0)

Genes assigned to this bin (1):
- Cpa.g.sc634.5

Identifier: 20.5.3
Parent bin: Cytoskeleton organisation > plastid movement
